A KEGG organism pathway
Organism: Metabacillus sp. B2-18 (Prokaryotes > Bacteria > Bacilli > Metabacillus)
Derived from the reference map by orthology, which does not show that the pathway is active here.

Reactions
Formaldehyde => Formate. Formaldehyde + NAD+ + H2O <=> Formate + NADH + H+ (R00604, EC 1.2.1.46). Catalysed by glutathione-independent formaldehyde dehydrogenase: fdhA (LPC09_11780).
Chloroacetaldehyde => Chloroacetic acid. Chloroacetaldehyde + NAD+ + H2O <=> Chloroacetic acid + NADH + H+ (R05286, EC 1.2.1.3). Catalysed by aldehyde dehydrogenase (NAD+): LPC09_11215, LPC09_21425.
Chloroacetic acid => Glycolate. Chloroacetic acid + H2O <=> Glycolate + Hydrochloric acid (R05287, EC 3.8.1.2). Catalysed by 2-haloacid dehalogenase: LPC09_08105.
trans-3-Chloro-2-propene-1-ol => trans-3-Chloroallyl aldehyde. trans-3-Chloro-2-propene-1-ol + NAD+ <=> trans-3-Chloroallyl aldehyde + NADH + H+ (R05233, EC 1.1.1.1). Catalysed by S-(hydroxymethyl)glutathione dehydrogenase / alcohol dehydrogenase: LPC09_05120, LPC09_14925; alcohol dehydrogenase, propanol-preferring: adhP (LPC09_14125).
trans-3-Chloroallyl aldehyde => trans-3-Chloroacrylic acid. trans-3-Chloroallyl aldehyde + H2O <=> trans-3-Chloroacrylic acid + 2 H+ (R05237, EC 1.2.1.3). Catalysed by aldehyde dehydrogenase (NAD+): LPC09_11215, LPC09_21425.
cis-3-Chloro-2-propene-1-ol => cis-3-Chloroallyl aldehyde. cis-3-Chloro-2-propene-1-ol + NAD+ <=> cis-3-Chloroallyl aldehyde + NADH + H+ (R05234, EC 1.1.1.1). Catalysed by S-(hydroxymethyl)glutathione dehydrogenase / alcohol dehydrogenase: LPC09_05120, LPC09_14925; alcohol dehydrogenase, propanol-preferring: adhP.
cis-3-Chloroallyl aldehyde => cis-3-Chloroacrylic acid. cis-3-Chloroallyl aldehyde + H2O <=> cis-3-Chloroacrylic acid + 2 H+ (R05238, EC 1.2.1.3). Catalysed by aldehyde dehydrogenase (NAD+): LPC09_11215, LPC09_21425.

This pathway is Chloroalkane and chloroalkene degradation - Metabacillus sp. B2-18.
KEGG pathway mebz00625
Class: Metabolism > Xenobiotics biodegradation and metabolism
